# Nitrogen metabolism - Ehrlichia ruminantium Welgevonden (France)
KEGG pathway erw00910
Organism: Ehrlichia ruminantium Welgevonden (France) (Prokaryotes > Bacteria > Alphaproteobacteria > Ehrlichia)
Projected from a reference pathway through KEGG orthologs, so not all of it need apply to this organism.
Class: Metabolism > Energy metabolism

## Reactions
  Ammonia => L-Glutamine. ATP + L-Glutamate + Ammonia <=> ADP + Orthophosphate + L-Glutamine (R00253, EC 6.3.1.2). Catalysed by glutamine synthetase: glnA (ERWE_CDS_00520), ERWE_CDS_01440.
  L-Glutamate <=> Ammonia. L-Glutamate + NAD+ + H2O <=> 2-Oxoglutarate + Ammonia + NADH + H+ (R00243, EC 1.4.1.2). Catalysed by glutamate dehydrogenase: ERWE_CDS_03300.
